UMP biosynthesis via de novo pathway in Haloplanus salinus

Class: Pyrimidine metabolism. Proteins placed by automatic annotation (unreviewed entries).

Sub-pathway: (S)-dihydroorotate from bicarbonate
Step 1 of 3: carbamoyl-phosphate synthase (glutamine-hydrolyzing) (EC 6.3.5.5); glutaminase (EC 3.5.1.2). Genes: carA (DU504_10235, A0A368NAQ8)
  hydrogencarbonate + L-glutamine + 2 ATP + H2O = carbamoyl phosphate + L-glutamate + 2 ADP + phosphate + 2 H(+) [RHEA:18633]
  L-glutamine + H2O = L-glutamate + NH4(+) [RHEA:15889]
Step 1 of 3: carbamoyl-phosphate synthase (glutamine-hydrolyzing) (EC 6.3.5.5); carbamoyl-phosphate synthase (ammonia) (EC 6.3.4.16). Genes: carB (DU504_10900, A0A368NB17)
  hydrogencarbonate + L-glutamine + 2 ATP + H2O = carbamoyl phosphate + L-glutamate + 2 ADP + phosphate + 2 H(+) [RHEA:18633]
  hydrogencarbonate + NH4(+) + 2 ATP = carbamoyl phosphate + 2 ADP + phosphate + 2 H(+) [RHEA:18029]
Step 2 of 3: aspartate carbamoyltransferase (EC 2.1.3.2). Genes: pyrB (DU504_14615, A0A368NE03)
  carbamoyl phosphate + L-aspartate = N-carbamoyl-L-aspartate + phosphate + H(+) [RHEA:20013]
Step 3 of 3: dihydroorotase (EC 3.5.2.3). Genes: pyrC (DU504_06045, A0A368N9H9)
  (S)-dihydroorotate + H2O = N-carbamoyl-L-aspartate + H(+) [RHEA:24296]

Sub-pathway: orotate from (S)-dihydroorotate (quinone route)
Step 1 of 1: dihydroorotate dehydrogenase (quinone) (EC 1.3.5.2). Genes: pyrD (DU504_06915, A0A368NBW9)
  (S)-dihydroorotate + a quinone = orotate + a quinol [RHEA:30187]

Sub-pathway: UMP from orotate
Step 1 of 2: orotate phosphoribosyltransferase (EC 2.4.2.10). Genes: pyrE (DU504_05480, A0A368NBA8)
  orotidine 5'-phosphate + diphosphate = orotate + 5-phospho-alpha-D-ribose 1-diphosphate [RHEA:10380]
Step 2 of 2: orotidine-5'-phosphate decarboxylase (EC 4.1.1.23). Genes: pyrF (DU504_09585, A0A368NBD2)
  orotidine 5'-phosphate + H(+) = UMP + CO2 [RHEA:11596]
